Organism: Mesocricetus auratus. Proteins placed by automatic annotation (unreviewed entries).

Sub-pathway: phosphatidylethanolamine from ethanolamine
Step 2 of 3: ethanolamine-phosphate cytidylyltransferase (EC 2.7.7.14). Genes: Pcyt2 (A0A1U7QD42)
  phosphoethanolamine + CTP + H(+) = CDP-ethanolamine + diphosphate [RHEA:24592]

Not placed at a step:
Other members. Genes: Pcyt2 (A0A1U8BNB4)

Pathway: phosphatidylethanolamine biosynthesis (phospholipid metabolism) in Mesocricetus auratus.
